A KEGG organism pathway
Organism: Jatrophihabitans cynanchi (Prokaryotes > Bacteria > Actinomycetota > Jatrophihabitans)
The steps and any description are KEGG's general ones. This genome's genes are matched to them by orthology.
Only part of this genome's gene assignments is listed here.

## Reactions
* Acetyl phosphate <=> Acetate. ATP + Acetate <=> ADP + Acetyl phosphate (R00315, EC 2.7.2.1). Catalysed by acetate kinase: M6B22_02645.
* 2-Oxoglutarate + Taurine => L-Glutamate + Sulfoacetaldehyde. Taurine + 2-Oxoglutarate <=> Sulfoacetaldehyde + L-Glutamate (R01684, EC 2.6.1.55). Catalysed by taurine---2-oxoglutarate transaminase: M6B22_04705.
* L-Glutamate => 2-Oxoglutarate. L-Glutamate + NAD+ + H2O <=> 2-Oxoglutarate + Ammonia + NADH + H+ (R00243, EC 1.4.1.2). Catalysed by glutamate dehydrogenase: M6B22_12245.
* Taurine => 5-L-Glutamyl-taurine. (5-L-Glutamyl)-peptide + Taurine <=> Peptide + 5-L-Glutamyl-taurine (R01687, EC 2.3.2.2). Catalysed by gamma-glutamyltranspeptidase / glutathione hydrolase: ggt (M6B22_00635), M6B22_05720, M6B22_08265.
* L-Alanine <=> Pyruvate. L-Alanine + NAD+ + H2O <=> Pyruvate + Ammonia + NADH + H+ (R00396, EC 1.4.1.1). Catalysed by alanine dehydrogenase: ald (M6B22_02030).

Name of this pathway: Taurine and hypotaurine metabolism - Jatrophihabitans cynanchi
KEGG pathway jcy00430
Class: Metabolism > Metabolism of other amino acids
